A KEGG organism pathway
Organism: Mycobacterium ulcerans (Prokaryotes > Bacteria > Actinomycetota > Mycobacterium)
The steps and any description are KEGG's general ones. This genome's genes are matched to them by orthology.

## Reactions
* Tetraacylated phosphatidyl-myo-inositol dimannoside => Tetraacylated phosphatidyl-myo-inositol trimannoside. GDP-D-mannose + Tetraacylated phosphatidyl-myo-inositol dimannoside <=> GDP + Tetraacylated phosphatidyl-myo-inositol trimannoside (R11995, EC 2.4.1.-). Catalysed by alpha-1,6-mannosyltransferase: MUL_3104.
* beta-D-Mannosylphosphodecaprenol + Triacylated phosphatidyl-myo-inositol tetramannoside => Triacylated phosphatidyl-myo-inositol pentamannoside. beta-D-Mannosylphosphodecaprenol + Triacylated phosphatidyl-myo-inositol tetramannoside <=> Decaprenol phosphate + Triacylated phosphatidyl-myo-inositol pentamannoside (R11997, EC 2.4.1.-). Catalysed by alpha-1,2-mannosyltransferase: MUL_1006.
* beta-D-Mannosylphosphodecaprenol + Tetraacylated phosphatidyl-myo-inositol tetramannoside => Tetraacylated phosphatidyl-myo-inositol pentamannoside. beta-D-Mannosylphosphodecaprenol + Tetraacylated phosphatidyl-myo-inositol tetramannoside <=> Decaprenol phosphate + Tetraacylated phosphatidyl-myo-inositol pentamannoside (R11998, EC 2.4.1.-). Catalysed by alpha-1,2-mannosyltransferase: MUL_1006.
* GDP-D-mannose + 1-Phosphatidyl-D-myo-inositol => Phosphatidyl-myo-inositol monomannoside. GDP-D-mannose + 1-Phosphatidyl-D-myo-inositol <=> GDP + Phosphatidyl-myo-inositol monomannoside (R12038, EC 2.4.1.345). Catalysed by phosphatidyl-myo-inositol alpha-mannosyltransferase: pimA (MUL_3252).
* Phosphatidyl-myo-inositol monomannoside => Triacylated phosphatidyl-myo-inositol monomannoside. Acyl-CoA + Phosphatidyl-myo-inositol monomannoside <=> CoA + Triacylated phosphatidyl-myo-inositol monomannoside (R12039, EC 2.3.1.265). Catalysed by phosphatidylinositol dimannoside acyltransferase: MUL_3253.
* Triacylated phosphatidyl-myo-inositol monomannoside => Triacylated phosphatidyl-myo-inositol dimannoside. GDP-D-mannose + Triacylated phosphatidyl-myo-inositol monomannoside <=> GDP + Triacylated phosphatidyl-myo-inositol dimannoside (R12041, EC 2.4.1.346). Catalysed by phosphatidyl-myo-inositol dimannoside synthase: MUL_3543.
* Triacylated phosphatidyl-myo-inositol dimannoside => Triacylated phosphatidyl-myo-inositol trimannoside. GDP-D-mannose + Triacylated phosphatidyl-myo-inositol dimannoside <=> GDP + Triacylated phosphatidyl-myo-inositol trimannoside (R11994, EC 2.4.1.-). Catalysed by alpha-1,6-mannosyltransferase: MUL_3104.
* Phosphatidyl-myo-inositol monomannoside => Phosphatidyl-myo-inositol dimannoside. GDP-D-mannose + Phosphatidyl-myo-inositol monomannoside <=> GDP + Phosphatidyl-myo-inositol dimannoside (R12040, EC 2.4.1.346). Catalysed by phosphatidyl-myo-inositol dimannoside synthase: MUL_3543.
* Phosphatidyl-myo-inositol dimannoside => Triacylated phosphatidyl-myo-inositol dimannoside. Acyl-CoA + Phosphatidyl-myo-inositol dimannoside <=> CoA + Triacylated phosphatidyl-myo-inositol dimannoside (R12042, EC 2.3.1.265). Catalysed by phosphatidylinositol dimannoside acyltransferase: MUL_3253.

## Other genes on the map
* MUL_1618: conserved transmembrane protein [K14340; EC 2.4.1.-]
* MUL_3517: conserved hypothetical membrane protein [K14337; EC 2.4.1.-]
* MUL_1860: conserved integral membrane protein [K14339; EC 2.4.1.-]
* MUL_3536: conserved hypothetical integral membrane protein [K13671; EC 2.4.1.-]
* embC (MUL_4972): integral membrane indolylacetylinositol arabinosyltransferase EmbC [K11387; EC 2.4.2.-]
* MUL_4989: conserved transmembrane protein [K13687; EC 2.4.2.-]
* MUL_3307: conserved transmembrane protein [K16647; EC 2.4.2.47]
* MUL_1159: conserved transmembrane protein [K16648; EC 2.4.2.-]
* MUL_0640: conserved hypothetical membrane protein [K23176]

This pathway is Lipoarabinomannan (LAM) biosynthesis - Mycobacterium ulcerans.
KEGG pathway mul00571
Class: Metabolism > Glycan biosynthesis and metabolism

Lipoarabinomannan (LAM), as well as structurally related lipomannan (LM) and phosphatidylinositol mannosides (PIMs), are major glycolipids found on the mycobacterial cell wall. LAM is synthesized from phosphatidylinositol (PI) and in a biochemical pathway of PI => PIMs => LM =>LAM. Structually, LAM and LM are an extension of PIMs containing an alpha1,6-linked mannan core with alpha1,2-monomannose side chains. The mannan core of LAM is in turn arabinosylated by a linear alpha1,5-linked Araf backbone, punctutated by alpha1,3-linked branching. LAM can be substituted by several capping motifs, which determine the ability of LAM to modulate the immune response through the interaction with different receptors containing C-type lectins (map04625). It has been shown that the immunomodulatory properties of LAM and related glycolipids contribute to the survival of Mycobacteriaum tuberculosis, the causative agent of tuberculosis (map05152).
